Pathway: Hormone signaling - Xenia sp. Carnegie-2017 (soft corals)
KEGG pathway xen04081
Organism: Xenia sp. Carnegie-2017 (soft corals) (Eukaryotes > Animals > other Eumetazoa > Cnidarians)
Derived from the reference map by orthology, which does not show that the pathway is active here.
Only part of this genome's gene assignments is listed here.
Class: Environmental Information Processing > Signaling molecules and interaction

Interactions and regulation (reference wiring, genes placed by orthology):
124450984 [GNAQ] group (124450984 [GNAQ], 124444866 [GNB1], 124439044 [GNG7], 124439346 [GNG12], 124448689 [GNG13]) activates 124452702 [PLCB]/124453615 [PLCB].
124441808 [SSTR1] group (124441808 [SSTR1], 124439347 [SSTR2], 124446233 [SSTR2], 124452604 [SSTR2], 124437279 [SSTR4], 124455669 [SSTR4]) activates 124445933 [GNAI] group (124445933 [GNAI], 124436835 [GNAO], 124444866 [GNB1], 124439044 [GNG7], 124439346 [GNG12], 124448689 [GNG13]).
124445933 [GNAI] group inhibits 124433348 [ADCY3]/124439835 [ADCY6]/124445488 [ADCY9].
124433348 [ADCY3]/124439835 [ADCY6]/124445488 [ADCY9] activates 3',5'-Cyclic AMP.
3',5'-Cyclic AMP activates 124437082 [PKA].
124440317 [CRHR1]/124440320 [CRHR1] activates 124450984 [GNAQ] group, 124445933 [GNAI] group and 124435850 [GNAS] group (124435850 [GNAS], 124444866 [GNB1], 124439044 [GNG7], 124439346 [GNG12], 124448689 [GNG13]).
124435850 [GNAS] group activates 124433348 [ADCY3]/124439835 [ADCY6]/124445488 [ADCY9].
L-Noradrenaline/L-Adrenaline activates 124435346 [ADRA1A] group (124435346 [ADRA1A], 124437832 [ADRA1A], 124439563 [ADRA1A], 124441009 [ADRA1A], 124441019 [ADRA1A], 124441026 [ADRA1A], 124441144 [ADRA1A], 124442727 [ADRA1A], 124442731 [ADRA1A], 124444092 [ADRA1A], 124444919 [ADRA1A], 124441452 [ADRA1B], 124442157 [ADRA1D], 124443919 [ADRA1D]), 124433330 [ADRA2A]/124451624 [ADRA2B] and 124435337 [ADRB1] group (124435337 [ADRB1], 124438619 [ADRB1], 124439699 [ADRB1], 124444960 [ADRB1], 124445856 [ADRB1], 124437095 [ADRB2], 124438621 [ADRB2], 124439698 [ADRB2], 124440530 [ADRB2], 124440577 [ADRB2], 124442730 [ADRB2], 124442944 [ADRB2], 124439495 [ADRB3], 124440576 [ADRB3]).
124435337 [ADRB1] group activates 124435850 [GNAS] group and 124445933 [GNAI] group.
124433330 [ADRA2A]/124451624 [ADRA2B] activates 124445933 [GNAI] group.
124435346 [ADRA1A] group activates 124450984 [GNAQ] group.
124444070 [HCRTR1]/124445210 [HCRTR2]/124453321 [HCRTR2] activates 124450984 [GNAQ] group and 124435850 [GNAS] group.
124438240 [PRLHR]/124446284 [PRLHR]/124446396 [PRLHR] activates 124450984 [GNAQ] group and 124445933 [GNAI] group.
Dopamine activates 124439053 [DRD1] group (124439053 [DRD1], 124439397 [DRD1], 124435499 [DRD5], 124444638 [DRD5]), 124435718 [DRD3]/124454146 [DRD3] and 124439053 [DRD1]/124439397 [DRD1].
124435718 [DRD3]/124454146 [DRD3] activates 124445933 [GNAI] group.
124439053 [DRD1] group activates 124435850 [GNAS] group.
124439053 [DRD1]/124439397 [DRD1] activates 124450984 [GNAQ] group.
124455649 [AGTR1]/124455759 [AGTR1] activates 124450984 [GNAQ] group.
124445933 [GNAI] group activates 124433818 [NOS1].
beta-Endorphin activates 124434862 [OPRD1] group (124434862 [OPRD1], 124452254 [OPRK1], 124456635 [OPRK1], 124440286 [OPRM1], 124438885 [OPRL1]).
124434862 [OPRD1] group activates 124450984 [GNAQ] group and 124445933 [GNAI] group.
alpha-Melanotropin/beta-Melanotropin/gamma-Melanotropin activates 124441667 [MC2R] group (124441667 [MC2R], 124452504 [MC2R], 124446137 [MC4R], 124436891 [MC5R], 124442924 [MC5R], 124447289 [MC5R]).
124441667 [MC2R] group activates 124435850 [GNAS] group, 124445933 [GNAI] group and 124450984 [GNAQ] group.
Corticotropin activates 124441667 [MC2R] group.
124452421 [LHCGR]/124452570 [LHCGR] activates 124435850 [GNAS] group and 124450984 [GNAQ] group.
3',5'-Cyclic AMP activates 124441892 [RAPGEF4].
124444866 [GNB1] group (124444866 [GNB1], 124439044 [GNG7], 124439346 [GNG12], 124448689 [GNG13]) activates 124433980 [RHOA] group (124433980 [RHOA], 124434353 [RHOA], 124434392 [RHOA], 124434569 [RHOA], 124435447 [RHOA], 124435461 [RHOA], 124435526 [RHOA], 124435528 [RHOA]).
124447541 [SMAD5] activates 124450740 [SMAD4].

Genes:
124444883: LOW QUALITY PROTEIN: phosphatidylinositol 4,5-bisphosphate 3-kinase catalytic subunit beta isoform-like [K00922; EC 2.7.1.153]
124440213: phosphatidylinositol 3-kinase regulatory subunit alpha-like [K02649]
124435346: cannabinoid receptor type 1A-like [K04135]
124437832: dopamine D2-like receptor [K04135]
124439563: LOW QUALITY PROTEIN: tyramine receptor 1-like [K04135]
124441009: alpha-1A adrenergic receptor-like [K04135]
124441019: alpha-1A adrenergic receptor-like [K04135]
124441026: adenosine receptor A3-like [K04135]
124441144: alpha-1A adrenergic receptor-like [K04135]
124442727: histamine H2 receptor-like [K04135]
124442731: alpha-1A adrenergic receptor-like [K04135]
124444092: uncharacterized protein LOC124444092 [K04135]
124444919: beta-2 adrenergic receptor-like [K04135]
124441452: beta-2 adrenergic receptor-like [K04136]
124442157: octopamine receptor beta-2R-like [K04137]
124443919: alpha-1A adrenergic receptor-like [K04137]
124433330: alpha-2A adrenergic receptor-like [K04138]
124451624: muscarinic acetylcholine receptor M1-like [K04139]
124435337: beta-4C adrenergic receptor-like [K04141]
124438619: D(4) dopamine receptor-like [K04141]
124439699: beta-1 adrenergic receptor-like [K04141]
124444960: octopamine receptor 1-like [K04141]
124445856: beta-2 adrenergic receptor-like [K04141]
124437095: tyramine/octopamine receptor-like [K04142]
124438621: octopamine receptor-like [K04142]
124439698: beta-2 adrenergic receptor-like [K04142]
124440530: beta-2 adrenergic receptor-like [K04142]
124440577: beta-2 adrenergic receptor-like [K04142]
124442730: beta-2 adrenergic receptor-like [K04142]
124442944: octopamine receptor 1-like isoform X1 [K04142]
124439495: allatostatin-A receptor-like [K04143]
124440576: beta-1 adrenergic receptor-like [K04143]
124439053: D(1) dopamine receptor-like [K04144]
124439397: D(1A) dopamine receptor-like [K04144]
124435718: D(3) dopamine receptor-like [K04146]
124454146: uncharacterized protein LOC124454146 [K04146]
124455649: type-1 angiotensin II receptor A-like [K04166]
124455759: galanin receptor type 1-like isoform X1 [K04166]
124441667: type-1 angiotensin II receptor B-like [K04200]
124452504: mas-related G-protein coupled receptor member H-like [K04200]
124446137: melanocyte-stimulating hormone receptor-like [K04202]
124436891: cannabinoid receptor 1-like [K04203]
124442924: adrenocorticotropic hormone receptor-like [K04203]
124447289: melanocortin receptor 3-like [K04203]
124434862: delta-type opioid receptor-like [K04213]
124452254: somatostatin receptor type 1-like [K04214]
124456635: trissin receptor-like [K04214]
124440286: mu-type opioid receptor-like [K04215]
124438885: galanin receptor 2a-like [K04216]
124441808: galanin receptor 2a-like [K04217]
124439347: somatostatin receptor type 2-like [K04218]
124446233: bombesin receptor subtype-3-like [K04218]
124452604: galanin receptor type 1-like [K04218]
124437279: type-1 angiotensin II receptor-like [K04220]
124455669: somatostatin receptor type 4-like [K04220]
124444070: probable G-protein coupled receptor 101 [K04238]
124445210: orexin receptor type 2-like [K04239]
124453321: galanin receptor type 1-like isoform X1 [K04239]
124452421: LOW QUALITY PROTEIN: probable glycoprotein hormone G-protein coupled receptor [K04248]
124452570: follicle-stimulating hormone receptor-like [K04248]
124438240: neuropeptide Y receptor type 1-like [K04314]
124446284: somatostatin receptor type 2-like isoform X1 [K04314]
124446396: somatostatin receptor type 2-like isoform X1 [K04314]
124437082: cAMP-dependent protein kinase catalytic subunit alpha-like isoform X1 [K04345; EC 2.7.11.11]
124439346: guanine nucleotide-binding protein G(I)/G(S)/G(O) subunit gamma-12 [K04347]
124441892: rap guanine nucleotide exchange factor 4-like isoform X1 [K04351]
124450740: mothers against decapentaplegic homolog 4 [K04501]
124433980: ras-like GTP-binding protein Rho1 [K04513]
124434353: ras-like GTP-binding protein Rho1 [K04513]
124434392: ras-like GTP-binding protein Rho1 [K04513]
124434569: ras-like GTP-binding protein rhoA [K04513]
124435447: ras-like GTP-binding protein RHO [K04513]
124435461: GTP-binding protein rhoA-like [K04513]
124435526: ras-like GTP-binding protein Rho1 [K04513]
124435528: ras-like GTP-binding protein RHO [K04513]
124454787: insulin receptor-like [K04527; EC 2.7.10.1]
124436835: guanine nucleotide-binding protein G(o) subunit alpha [K04534]
124444866: guanine nucleotide-binding protein G(I)/G(S)/G(T) subunit beta-1 [K04536]
124439044: guanine nucleotide-binding protein G(I)/G(S)/G(O) subunit gamma-7 [K04543]
124448689: guanine nucleotide-binding protein G(I)/G(S)/G(O) subunit gamma-13 [K04547]
124440317: corticotropin-releasing factor receptor 1-like [K04578]
124440320: corticotropin-releasing factor receptor 1-like isoform X1 [K04578]
124445933: guanine nucleotide-binding protein G(i) subunit alpha [K04630]
124435850: guanine nucleotide-binding protein G(s) subunit alpha [K04632]
124450984: guanine nucleotide-binding protein G(q) subunit alpha [K04634]
124453011: activin receptor type-1 [K04675; EC 2.7.11.30]
124439700: growth hormone secretagogue receptor type 1-like [K05266]
124453402: cannabinoid receptor 1-like [K05266]
124435499: neuromedin-U receptor 2-like [K05840]
124444638: D(5)-like dopamine receptor [K05840]
124452702: LOW QUALITY PROTEIN: 1-phosphatidylinositol 4,5-bisphosphate phosphodiesterase beta-4-like [K05858; EC 3.1.4.11]
124453615: 1-phosphatidylinositol 4,5-bisphosphate phosphodiesterase beta-4-like [K05858; EC 3.1.4.11]
124455706: adiponectin receptor [K07297]
124441555: serine/threonine-protein kinase 11 [K07298; EC 2.7.11.1]
124433348: adenylate cyclase type 3-like [K08043; EC 4.6.1.1]
124439835: adenylate cyclase type 5-like [K08046; EC 4.6.1.1]
124445488: adenylate cyclase type 9-like [K08049; EC 4.6.1.1]
124441806: monocarboxylate transporter 10-like [K08187]
124445773: MFS transporter, MCT family, solute carrier family 16 (monocarboxylic acid transporters), member 2 [K08231]
124437962: signal transducer and activator of transcription 5B [K11224]
124433818: nitric-oxide synthase, brain [K13240; EC 1.14.13.39]
124452398: bone morphogenetic protein receptor type-1B-like isoform X1 [K13578; EC 2.7.11.30]
124436513: hephaestin [K14735; EC 1.16.3.1]
124447541: mothers against decapentaplegic homolog 5 [K16790]
124454890: thyroxine 5-deiodinase-like [K17904; EC 1.21.99.4]
